Organism: Chlamydomonas reinhardtii
Source: MapMan bin assignment (MapMan 3, JGI v5.5)

Genes assigned to this bin (1):
- CHLRE_11g477200v5 (uncharacterized protein)

MapMan bin: secondary metabolism > flavonoids > isoflavonols > isoflavone reductase
Identifier: 16.8.5.1
Parent bin: secondary metabolism > flavonoids > isoflavonols
